Ubiquinone biosynthesis in Perkinsus chesapeaki

Class: Cofactor biosynthesis. Proteins placed by automatic annotation (unreviewed entries).

Member: 2-methoxy-6-polyprenyl-1,4-benzoquinol methylase (EC 2.1.1.201). Genes: COQ5 (FOL47_005758, A0A7J6LX78)
  a 2-methoxy-6-(all-trans-polyprenyl)benzene-1,4-diol + S-adenosyl-L-methionine = a 5-methoxy-2-methyl-3-(all-trans-polyprenyl)benzene-1,4-diol + S-adenosyl-L-homocysteine + H(+) [RHEA:28286]
